Biotin biosynthesis in Malassezia restricta CBS 7877

Class: Cofactor biosynthesis. Proteins placed by automatic annotation (unreviewed entries).

Other members. Genes: bioA (DNF11_0273, A0A3G2RZK5), bio2 (DNF11_2464, A0A3G2S5R8)
